EMBL GEMs Microbacterium yannicii PS01: Butanoate metabolism
Organism: Microbacterium yannicii PS01
4 reactions and 4 genes.
The model file names no subsystems; reactions are grouped by the subsystem or pathway that their identifiers have in BiGG, VMH, KEGG or MetaCyc, so a group may be only a fragment of its pathway.

- Nicotinamide adenine dinucleotide + R R 2 3 Butanediol <-> H+ + Nicotinamide adenine dinucleotide - reduced + R Acetoin in the cytosol. R R  butanediol dehydrogenase (EC 1.1.1.4), encoded by WP_083866165.1 or WP_083866172.1.
- Nicotinamide adenine dinucleotide + R Acetoin -> H+ + Nicotinamide adenine dinucleotide - reduced + Diacetyl in the cytosol. Acetoin dehydrogenase (EC 1.1.1.303), encoded by WP_019182262.1.
- Nicotinamide adenine dinucleotide phosphate + R Acetoin -> H+ + Nicotinamide adenine dinucleotide phosphate - reduced + Diacetyl in the cytosol. Acetoin dehydrogenase, encoded by WP_019182262.1.
- CO2 + H2O <-> H+ + Bicarbonate in the cytosol. HCO3 equilibration reaction (EC 4.2.1.1), encoded by WP_026059786.1 (can also be spontaneous).

Genes: WP_019182262.1, WP_083866165.1, WP_083866172.1, WP_026059786.1